Enterobactin biosynthesis in Vibrio quintilis

Class: Siderophore biosynthesis. Proteins placed by automatic annotation (unreviewed entries).

Member. Genes: npt (VQ7734_02945, A0A1M7YXH6)
  apo-[peptidyl-carrier protein] + CoA = holo-[peptidyl-carrier protein] + adenosine 3',5'-bisphosphate + H(+) [RHEA:46228]
  apo-[aryl-carrier protein] + CoA = holo-[aryl-carrier protein] + adenosine 3',5'-bisphosphate + H(+) [RHEA:48404]
